Xylan degradation in Asanoa ishikariensis

Class: Glycan degradation. Proteins placed by automatic annotation (unreviewed entries).

Other members. Genes: SAMN05421684_6142 (A0A1H3TQ29)
